EMBL GEMs Streptococcus pseudoporcinus LQ 940 04: Membrane Lipid Metabolism
Organism: Streptococcus pseudoporcinus LQ 940 04
15 reactions and 9 genes.
The model file names no subsystems; reactions are grouped by the subsystem or pathway that their identifiers have in BiGG, VMH, KEGG or MetaCyc, so a group may be only a fragment of its pathway.

reaction | equation | compartment | EC | gene rule | PMID
Acetyl-CoA C-acetyltransferase | 2 Acetyl-CoA ⇌ Acetoacetyl-CoA + CoA | cytosol | 2.3.1.9 | - | -
3-hydroxyacyl-CoA dehydrogenase (acetoacetyl-CoA) | Acetoacetyl-CoA + H+ + NADH ⇌ (S)-3-Hydroxybutanoyl-CoA + NAD+ | cytosol | 1.1.1.35 | EL147_RS07560 | -
Acetyl-CoA carboxylase | Acetyl-CoA + ATP + Bicarbonate → ADP + H+ + Malonyl-CoA + Phosphate | cytosol | 6.4.1.2 | EL147_RS07715 and accD and EL147_RS07705 and WP_007892181.1 | -
Malonyl-CoA-ACP transacylase | Acyl carrier protein + Malonyl-CoA ⇌ CoA + Malonyl-[acyl-carrier protein] | cytosol | 2.3.1.86 | EL147_RS07670 and fabD | -
Beta-ketoacyl-ACP synthase | Acetyl-ACP + H+ + Malonyl-[acyl-carrier protein] → Acyl carrier protein + Acetoacetyl-ACP + CO2 | cytosol | 2.3.1.86 | fabF or EL147_RS07665 | -
Acetyl-CoA ACP transacylase | Acyl carrier protein + Acetyl-CoA ⇌ Acetyl-ACP + CoA | cytosol | 2.3.1.86 | EL147_RS07665 or (EL147_RS07670 and EL147_RS07665) | -
Beta-ketoacyl-ACP synthase (2) | Acetyl-CoA + H+ + Malonyl-[acyl-carrier protein] → Acetoacetyl-ACP + CO2 + CoA | cytosol | 2.3.1.180 | EL147_RS07665 | -
Malonyl-ACP decarboxylase | H+ + Malonyl-[acyl-carrier protein] → Acetyl-ACP + CO2 | cytosol | 4.1.1.87 | EL147_RS07665 | -
3-hydroxyacyl-CoA dehydrogenase (3-oxohexanoyl-CoA) | 3-Oxohexanoyl-CoA + H+ + NADH ⇌ (S)-3-Hydroxyhexanoyl-CoA + NAD+ | cytosol | 1.1.1.35 | EL147_RS07560 | -
3-hydroxyacyl-CoA dehydrogenase (3-oxooctanoyl-CoA) | 3-Oxooctanoyl-CoA + H+ + NADH ⇌ (S)-3-Hydroxyoctanoyl-CoA + NAD+ | cytosol | 1.1.1.35 | EL147_RS07560 | -
3-hydroxyacyl-CoA dehydrogenase (3-oxodecanoyl-CoA) | 3-Oxodecanoyl-CoA + H+ + NADH ⇌ (S)-3-Hydroxydecanoyl-CoA + NAD+ | cytosol | 1.1.1.35 | EL147_RS07560 | -
3-hydroxyacyl-CoA dehydrogenase (3-oxododecanoyl-CoA) | 3-Oxododecanoyl-CoA + H+ + NADH ⇌ (S)-3-Hydroxydodecanoyl-CoA + NAD+ | cytosol | 1.1.1.35 | EL147_RS07560 | -
3-hydroxyacyl-CoA dehydrogenase (3-oxotetradecanoyl-CoA) | 3-Oxotetradecanoyl-CoA + H+ + NADH ⇌ (S)-3-Hydroxytetradecanoyl-CoA + NAD+ | cytosol | 1.1.1.35 | EL147_RS07560 | -
3-hydroxyacyl-CoA dehydrogenase (3-oxohexadecanoyl-CoA) | 3-Oxohexadecanoyl-CoA + H+ + NADH ⇌ (S)-3-Hydroxyhexadecanoyl-CoA + NAD+ | cytosol | 1.1.1.35 | EL147_RS07560 | -
3-hydroxyacyl-CoA dehydrogenase (3-oxooctadecanoyl-CoA), peroxisomal | 3-Oxooctadecanoyl-CoA + H+ + NADH ⇌ (S)-3-Hydroxyoctadecanoyl-CoA + NAD+ | cytosol | 1.1.1.35 | EL147_RS07560 | -